Organism: Bombella intestini. Proteins placed by automatic annotation (unreviewed entries).

Member: L-erythrulose-1-phosphate isomerase (EC 5.3.1.33). Genes: tpiA (AL01_00885, A0A1S8GR84)
  L-erythrulose 1-phosphate = D-erythrulose 4-phosphate [RHEA:49588]

Pathway: erythritol degradation (carbohydrate metabolism) in Bombella intestini.
